# Ribosome - Shewanella glacialimarina
KEGG pathway sgla03010
Organism: Shewanella glacialimarina (Prokaryotes > Bacteria > other Gammaproteobacteria > Shewanella)
Genes are placed on KEGG's reference pathway by orthology. The organism may not use every step.
Only part of this genome's gene assignments is listed here.
Class: Genetic Information Processing > Translation

## Genes
* FJ709_00205: 16S ribosomal RNA [K01977]
* FJ709_00630: 16S ribosomal RNA [K01977]
* FJ709_01405: 16S ribosomal RNA [K01977]
* FJ709_06605: 16S ribosomal RNA [K01977]
* FJ709_15470: 16S ribosomal RNA [K01977]
* FJ709_18550: 16S ribosomal RNA [K01977]
* FJ709_19295: 16S ribosomal RNA [K01977]
* FJ709_00210: 23S ribosomal RNA [K01980]
* FJ709_00645: 23S ribosomal RNA [K01980]
* FJ709_01420: 23S ribosomal RNA [K01980]
* FJ709_06620: 23S ribosomal RNA [K01980]
* FJ709_15465: 23S ribosomal RNA [K01980]
* FJ709_18545: 23S ribosomal RNA [K01980]
* FJ709_19290: 23S ribosomal RNA [K01980]
* rrf (FJ709_00215): 5S ribosomal RNA [K01985]
* rrf (FJ709_00650): 5S ribosomal RNA [K01985]
* rrf (FJ709_01425): 5S ribosomal RNA [K01985]
* rrf (FJ709_01435): 5S ribosomal RNA [K01985]
* rrf (FJ709_06625): 5S ribosomal RNA [K01985]
* rrf (FJ709_15460): 5S ribosomal RNA [K01985]
* rrf (FJ709_18540): 5S ribosomal RNA [K01985]
* rrf (FJ709_19285): 5S ribosomal RNA [K01985]
* rplA (FJ709_18790): 50S ribosomal protein L1 [K02863]
* rplJ (FJ709_18785): 50S ribosomal protein L10 [K02864]
* rplK (FJ709_18795): 50S ribosomal protein L11 [K02867]
* rplM (FJ709_17020): 50S ribosomal protein L13 [K02871]
* rplN (FJ709_18690): 50S ribosomal protein L14 [K02874]
* rplO (FJ709_18645): 50S ribosomal protein L15 [K02876]
* rplP (FJ709_18705): 50S ribosomal protein L16 [K02878]
* rplQ (FJ709_18610): 50S ribosomal protein L17 [K02879]
* rplR (FJ709_18660): 50S ribosomal protein L18 [K02881]
* FJ709_04880: 50S ribosomal protein L19 [K02884]
* rplB (FJ709_18725): 50S ribosomal protein L2 [K02886]
* rplT (FJ709_09020): 50S ribosomal protein L20 [K02887]
* rplU (FJ709_04455): 50S ribosomal protein L21 [K02888]
* FJ709_18715: 50S ribosomal protein L22 [K02890]
* rplW (FJ709_18730): 50S ribosomal protein L23 [K02892]
* rplX (FJ709_18685): 50S ribosomal protein L24 [K02895]
* rplY (FJ709_07160): 50S ribosomal protein L25 [K02897]
* FJ709_04460: 50S ribosomal protein L27 [K02899]
* rpmB (FJ709_18165): 50S ribosomal protein L28 [K02902]
* rpmC (FJ709_18700): 50S ribosomal protein L29 [K02904]
* rplC (FJ709_18740): 50S ribosomal protein L3 [K02906]
* rpmD (FJ709_18650): 50S ribosomal protein L30 [K02907]
* rpmE (FJ709_17970): 50S ribosomal protein L31 [K02909]
* rpmF (FJ709_11370): 50S ribosomal protein L32 [K02911]
* rpmG (FJ709_18160): 50S ribosomal protein L33 [K02913]
* FJ709_19530: 50S ribosomal protein L34 [K02914]
* rpmI (FJ709_09015): 50S ribosomal protein L35 [K02916]
* rpmJ (FJ709_18635): 50S ribosomal protein L36 [K02919]
* rplD (FJ709_18735): 50S ribosomal protein L4 [K02926]
* rplE (FJ709_18680): 50S ribosomal protein L5 [K02931]
* rplF (FJ709_18665): 50S ribosomal protein L6 [K02933]
* rplL (FJ709_18780): 50S ribosomal protein L7\/L12 [K02935]
* rplI (FJ709_16960): 50S ribosomal protein L9 [K02939]
* rpsA (FJ709_09825): 30S ribosomal protein S1 [K02945]
* rpsJ (FJ709_18745): 30S ribosomal protein S10 [K02946]
* rpsK (FJ709_18625): 30S ribosomal protein S11 [K02948]
* rpsL (FJ709_18765): 30S ribosomal protein S12 [K02950]
* rpsM (FJ709_18630): 30S ribosomal protein S13 [K02952]
* rpsN (FJ709_18675): 30S ribosomal protein S14 [K02954]
* rpsO (FJ709_04755): 30S ribosomal protein S15 [K02956]
* rpsP (FJ709_04865): 30S ribosomal protein S16 [K02959]
* rpsQ (FJ709_18695): 30S ribosomal protein S17 [K02961]
* rpsR (FJ709_16965): 30S ribosomal protein S18 [K02963]
* rpsS (FJ709_18720): 30S ribosomal protein S19 [K02965]
* rpsB (FJ709_12055): 30S ribosomal protein S2 [K02967]
* rpsT (FJ709_05000): 30S ribosomal protein S20 [K02968]
* rpsU (FJ709_14580): 30S ribosomal protein S21 [K02970]
* rpsC (FJ709_18710): 30S ribosomal protein S3 [K02982]
* rpsD (FJ709_18620): 30S ribosomal protein S4 [K02986]
* FJ709_18655: 30S ribosomal protein S5 [K02988]
* rpsF (FJ709_16975): 30S ribosomal protein S6 [K02990]
* rpsG (FJ709_18760): 30S ribosomal protein S7 [K02992]
* rpsH (FJ709_18670): 30S ribosomal protein S8 [K02994]
* rpsI (FJ709_17015): 30S ribosomal protein S9 [K02996]
